Archaeal ribosomal proteins in Candidatus Methanogranum sp. U3.2.1

Genome GCA_019262145.1 (Thermoplasmatota); 26 of 33 orthologous groups present.

- Rpl7Ae, Ribosomal protein L7Ae (RNA K-turn-binding protein) (COG1358): KRP56_00695 (UAL07820.1, 121 aa)
- RPP1A, Ribosomal protein L12E/L44/L45/RPP1/RPP2 (COG2058): KRP56_00530 (UAL07789.1, 102 aa)
- RPL15A, Ribosomal protein L15E (COG1632): KRP56_07440 (UAL07629.1, 206 aa)
- RPL18A, Ribosomal protein L18E (COG1727): KRP56_07180 (UAL07582.1, 119 aa)
- RPL19A, Ribosomal protein L19E (COG2147): KRP56_06850 (UAL07525.1, 153 aa)
- RPL20A, Ribosomal protein L20A (L18A) (COG2157): KRP56_00290 (UAL07743.1, 75 aa)
- RPL21A, Ribosomal protein L21E (COG2139): KRP56_07395 (UAL07620.1, 97 aa)
- RPL24A, Ribosomal protein L24E (COG2075): KRP56_00705 (UAL07822.1, 72 aa)
- RPL30E, Ribosomal protein L30E (COG1911): KRP56_00025 (UAL07704.1, 95 aa)
- RPL31A, Ribosomal protein L31E (COG2097): KRP56_04140 (UAL07047.1, 87 aa)
- Rpl32e, Ribosomal protein L32E (COG1717): KRP56_06855 (UAL07526.1, 231 aa)
- RPL43A, Ribosomal protein L37AE/L43A (COG1997): KRP56_01550 (UAL07970.1, 83 aa)
- RPL37A, Ribosomal protein L37E (COG2126): KRP56_06595 (UAL07482.1, 56 aa)
- RPL39, Ribosomal protein L39E (COG2167): KRP56_04145 (UAL07048.1, 51 aa)
- RPL40A, Ribosomal protein L40E (COG1552): KRP56_05790 (UAL07344.1, 49 aa)
- RPL42A, Ribosomal protein L44E (COG1631): KRP56_01480 (UAL07957.1, 92 aa)
- RPS3A, Ribosomal protein S3AE (COG1890): KRP56_06635 (UAL07489.1, 248 aa)
- RPS4A, Ribosomal protein S4E (COG1471): KRP56_06880 (UAL07531.1, 235 aa)
- RPS6A, Ribosomal protein S6E (S10) (COG2125): KRP56_00720 (UAL07823.1, 135 aa)
- RPS8A, Ribosomal protein S8E (COG2007): KRP56_01625 (UAL07981.1, 127 aa)
- RPS17A, Ribosomal protein S17E (COG1383): KRP56_07720 (UAL07676.1, 66 aa)
- RPS19A, Ribosomal protein S19E (S16A) (COG2238): KRP56_04155 (UAL07050.1, 143 aa)
- RPS24A, Ribosomal protein S24E (COG2004): KRP56_05865 (UAL07355.1, 104 aa)
- RPS27ae, Ribosomal protein S27AE (COG1998): KRP56_05860 (UAL07354.1, 68 aa)
- RPS27A, Ribosomal protein S27E (COG2051): KRP56_01475 (UAL07956.1, 55 aa)
- RPS28A, Ribosomal protein S28E/S33 (COG2053): KRP56_00700 (UAL07821.1, 71 aa)
Not found in this genome: RPL13 (COG4352), RPL14A (COG2163), RPL34A (COG2174), Rpl35A (COG2451), RPS25 (COG4901), RPS26B (COG4830), RPS30 (COG4919)
